Organism: Falsirhodobacter algicola PG104, genome GCF_018279165.1 (Alphaproteobacteria); 5 of 10 orthologous groups of one pathway present.

- ThrA, Homoserine dehydrogenase (COG0460; EC 1.1.1.3): GR316_RS00455 (WP_211784120.1, 428 aa)
  (1) L-homoserine + NAD(+) = L-aspartate 4-semialdehyde + NADH + H(+). (2) L-homoserine + NADP(+) = L-aspartate 4-semialdehyde + NADPH + H(+)
- MetA, Homoserine O-succinyltransferase (COG1897; EC 2.3.1.46): GR316_RS01530 (WP_211784319.1, 305 aa)
  L-homoserine + succinyl-CoA = O-succinyl-L-homoserine + CoA
- MetC, Cystathionine gamma-synthase (COG0626; EC 2.5.1.48): GR316_RS00555 (WP_211784140.1, 393 aa)
  O-succinyl-L-homoserine + L-cysteine = L,L-cystathionine + succinate + H(+)
- MetE, Methionine synthase II (cobalamin-independent) (COG0620; EC 2.1.1.14): GR316_RS08025 (WP_211783434.1, 343 aa)
  5-methyltetrahydropteroyltri-L-glutamate + L-homocysteine = tetrahydropteroyltri-L-glutamate + L-methionine
- MetK, S-adenosylmethionine synthetase (COG0192; EC 2.5.1.6): GR316_RS10265 (WP_211783824.1, 388 aa)
  L-methionine + ATP + H2O = S-adenosyl-L-methionine + phosphate + diphosphate
Not found in this genome: MET2 (COG2021), MET17 (COG2873), MetH1 (COG0646), MetH2 (COG1410), MetK2 (COG1812)

Pathway or system: Methionine biosynthesis.
